Organism: Companilactobacillus alimentarius DSM 20249, genome GCF_002849895.1 (Bacilli); 1 of 24 orthologous groups of one pathway present.

- PduO, Cob(II)alamin adenosyltransferase (COG2096; EC 2.5.1.17): LA20249_RS00955 (WP_057739173.1, 189 aa)
Not found in this genome: CysG (COG0007), CobF (COG2243), CobJ (COG1010), CobM (COG2875), CobK (COG2099), CobL (COG2241), CobL (COG2242), CobH (COG2082), CobB (COG1797), CobN (COG1429), CobT2 (COG4547), BtuR (COG2109), CobQ (COG1492), CbiB (COG1270), CobY (COG2266), CobU (COG2087), CobS (COG0368), CbiK (COG4822), SirB (COG2138), CbiG (COG2073), CbiD (COG1903), CobT (COG2038), CbiZ (COG1865)

Pathway or system: Cobalamine/B12 biosynthesis.
